Nitrate reduction (denitrification) in Denitratisoma oestradiolicum

Class: Nitrogen metabolism. Proteins placed by automatic annotation (unreviewed entries).

Sub-pathway: dinitrogen from nitrate
Step 4 of 4: nitrous-oxide reductase (EC 1.7.2.4). Genes: nosZ (DENOEST_3738, A0A6S6YTV7)
  N2 + 2 Fe(III)-[cytochrome c] + H2O = nitrous oxide + 2 Fe(II)-[cytochrome c] + 2 H(+) [RHEA:43108]
